A KEGG organism pathway
Organism: Clostridium pasteurianum DSM 525 = ATCC 6013 (Prokaryotes > Bacteria > Clostridia > Clostridium)
Genes are placed on KEGG's reference pathway by orthology. The organism may not use every step.

Reaction sequence 1
1. Octanoyl-[acp] => [Lipoyl-carrier protein E2]-N6-octanoyl-L-lysine. Octanoyl-[acp] + Lipoyl-carrier protein E2 <=> [Lipoyl-carrier protein E2]-N6-octanoyl-L-lysine + Acyl-carrier protein (R12427, EC 2.3.1.181). Catalysed by lipoyl(octanoyl) transferase: lipB (CPAST_c19620).
2. [Lipoyl-carrier protein E2]-N6-octanoyl-L-lysine => Enzyme N6-(dihydrolipoyl)lysine. [Lipoyl-carrier protein E2]-N6-octanoyl-L-lysine + [Fe-S] cluster scaffold protein carrying a [4Fe-4S]2+ cluster + 2 S-Adenosyl-L-methionine + 2 Reduced [2Fe-2S] ferredoxin + 8 H+ <=> Enzyme N6-(dihydrolipoyl)lysine + [Fe-S] cluster scaffold protein + 2 Hydrogen sulfide + 4 Fe2+ + 2 L-Methionine + 2 5'-Deoxyadenosine + 2 Oxidized [2Fe-2S] ferredoxin (R12423, EC 2.8.1.8). Catalysed by lipoyl synthase: lipA2 (CPAST_c19630).
3. From the substrate of step 1: Octanoyl-[acp] => [Glycine cleavage system H]-N6-octanoyl-L-lysine. Octanoyl-[acp] + Glycine cleavage system H <=> [Glycine cleavage system H]-N6-octanoyl-L-lysine + Acyl-carrier protein (R12428, EC 2.3.1.181). Catalysed by lipoyl(octanoyl) transferase: lipB.
4. [Glycine cleavage system H]-N6-octanoyl-L-lysine => Dihydrolipoylprotein. [Glycine cleavage system H]-N6-octanoyl-L-lysine + [Fe-S] cluster scaffold protein carrying a [4Fe-4S]2+ cluster + 2 S-Adenosyl-L-methionine + 2 Reduced [2Fe-2S] ferredoxin + 8 H+ <=> Dihydrolipoylprotein + [Fe-S] cluster scaffold protein + 2 Hydrogen sulfide + 4 Fe2+ + 2 L-Methionine + 2 5'-Deoxyadenosine + 2 Oxidized [2Fe-2S] ferredoxin (R12424, EC 2.8.1.8). Catalysed by lipoyl synthase: lipA2.

Further reactions
[Dihydrolipoyllysine-residue acetyltransferase] S-acetyldihydrolipoyllysine => Acetyl-CoA + Enzyme N6-(dihydrolipoyl)lysine. Acetyl-CoA + Enzyme N6-(dihydrolipoyl)lysine <=> CoA + [Dihydrolipoyllysine-residue acetyltransferase] S-acetyldihydrolipoyllysine (R02569, EC 2.3.1.12). Catalysed by pyruvate dehydrogenase E2 component (dihydrolipoyllysine-residue acetyltransferase): pdhC (CPAST_c19670).
Enzyme N6-(dihydrolipoyl)lysine <=> Enzyme N6-(lipoyl)lysine. Enzyme N6-(dihydrolipoyl)lysine + NAD+ <=> Enzyme N6-(lipoyl)lysine + NADH + H+ (R07618, EC 1.8.1.4). Catalysed by dihydrolipoyl dehydrogenase: lpd (CPAST_c19680).
Dihydrolipoylprotein <=> Lipoylprotein. Dihydrolipoylprotein + NAD+ <=> Lipoylprotein + NADH + H+ (R03815, EC 1.8.1.4). Catalysed by dihydrolipoyl dehydrogenase: lpd.

This pathway is Lipoic acid metabolism - Clostridium pasteurianum DSM 525 = ATCC 6013.
KEGG pathway cpae00785
Class: Metabolism > Metabolism of cofactors and vitamins

Modules complete in this genome
Pyruvate oxidation, pyruvate => acetyl-CoA (M00307)
Lipoic acid biosynthesis, plants and bacteria, octanoyl-ACP => dihydrolipoyl-E2/H (M00881)
